Thymidylate biosynthesis in Candidatus Desulfofervidus auxilii HS1

Genome GCF_001577525.1 (Thermodesulfobacteriota); 4 of 7 orthologous groups present.

- NrdD, Anaerobic ribonucleoside-triphosphate reductase (COG1328; EC 1.1.98.6): HS1_RS04755 (WP_066061662.1, 831 aa), HS1_RS05875 (WP_066062252.1, 698 aa), HS1_RS05880 (WP_066062255.1, 694 aa)
  a ribonucleoside 5'-triphosphate + formate + H(+) = a 2'-deoxyribonucleoside 5'-triphosphate + CO2 + H2O
- Dut, dUTP pyrophosphatase (dUTPase) (COG0756; EC 3.6.1.23): HS1_RS09995 (WP_281178365.1, 143 aa)
  dUTP + H2O = dUMP + diphosphate + H(+)
- ThyX, Thymidylate synthase, FAD-dependent (COG1351; EC 2.1.1.148): HS1_RS04120 (WP_281178344.1, 274 aa)
  dUMP + (6R)-5,10-methylene-5,6,7,8-tetrahydrofolate + NADPH + H(+) = dTMP + (6S)-5,6,7,8-tetrahydrofolate + NADP(+)
- Tmk, Thymidylate kinase (COG0125; EC 2.7.4.9): HS1_RS11190 (WP_066065457.1, 203 aa)
  dTMP + ATP = dTDP + ADP
Not found in this genome: Dcd (COG0717), Dut2 (COG4508), ThyA (COG0207)
